Chromatin organisation > DNA methylation > RNA-directed DNA methylation (RdDM) pathway > auxiliary factor (MORC)
Zea mays, MapMan bin assignment (PLAZA 5.0)

Identifier: 12.5.1.2
Parent bin: Chromatin organisation > DNA methylation > RNA-directed DNA methylation (RdDM) pathway

Genes assigned to this bin (8):
- LOC100216876 (uncharacterized LOC100216876)
- LOC100217197 (uncharacterized LOC100217197)
- LOC100304405 (uncharacterized LOC100304405)
- LOC103636574 (protein MICRORCHIDIA 6)
- LOC103638395 (Protein MICRORCHIDIA 6)
- LOC103638793 (MORC family CW-type zinc finger protein 3)
- LOC103651104 (protein MICRORCHIDIA 6)
- LOC103651618 (protein MICRORCHIDIA 6)
